ADP-L-glycero-beta-D-manno-heptose biosynthesis in Teichococcus aestuarii

Class: Nucleotide-sugar biosynthesis. Proteins placed by automatic annotation (unreviewed entries).

Sub-pathway: ADP-L-glycero-beta-D-manno-heptose from D-glycero-beta-D-manno-heptose 7-phosphate
Step 1 of 4: D-glycero-beta-D-manno-heptose-7-phosphate kinase (EC 2.7.1.167); D-glycero-beta-D-manno-heptose 1-phosphate adenylyltransferase (EC 2.7.7.70). Genes: hldE (CR165_07725, A0A2U1V7E1)
  D-glycero-beta-D-manno-heptose 7-phosphate + ATP = D-glycero-beta-D-manno-heptose 1,7-bisphosphate + ADP + H(+) [RHEA:27473]
  D-glycero-beta-D-manno-heptose 1-phosphate + ATP + H(+) = ADP-D-glycero-beta-D-manno-heptose + diphosphate [RHEA:27465]
Step 4 of 4: ADP-glyceromanno-heptose 6-epimerase (EC 5.1.3.20). Genes: rfaD (CR165_08410, A0A2U1V5N4)
  ADP-D-glycero-beta-D-manno-heptose = ADP-L-glycero-beta-D-manno-heptose [RHEA:17577]
